Organism: Tupaia belangeri chinensis. Proteins placed by automatic annotation (unreviewed entries).

Member. Genes: TREES_T100014568 (L9L2K9)
  1D-myo-inositol 3,4-bisphosphate + H2O = 1D-myo-inositol 3-phosphate + phosphate [RHEA:43388]

Pathway: phosphatidylinositol signaling pathway (signal transduction) in Tupaia belangeri chinensis.
